A KEGG organism pathway
Organism: Achromobacter aegrifaciens (Prokaryotes > Bacteria > Betaproteobacteria > Achromobacter)
Genes are placed on KEGG's reference pathway by orthology. The organism may not use every step.

Reactions:
Palmitoyl-CoA => Hexadecanoic acid. Palmitoyl-CoA + H2O <=> CoA + Hexadecanoic acid (R01274, EC 3.1.2.2, 3.1.2.-). Catalysed by acyl-CoA thioesterase I: RA224_16135; acyl-CoA thioesterase: RA224_28335.
Stearoyl-CoA => Oleoyl-CoA. Stearoyl-CoA + 2 Ferrocytochrome b5 + Oxygen + 2 H+ <=> Oleoyl-CoA + 2 Ferricytochrome b5 + 2 H2O (R02222, EC 1.14.19.1). Catalysed by stearoyl-CoA desaturase (Delta-9 desaturase): RA224_12730.
Palmitoyl-CoA => Palmitoleoyl-CoA. Palmitoyl-CoA + 2 Ferrocytochrome b5 + Oxygen + 2 H+ <=> Palmitoleoyl-CoA + 2 Ferricytochrome b5 + 2 H2O (R12173, EC 1.14.19.1). Catalysed by stearoyl-CoA desaturase (Delta-9 desaturase): RA224_12730.

This pathway is Biosynthesis of unsaturated fatty acids - Achromobacter aegrifaciens.
KEGG pathway aaeg01040
Class: Metabolism > Lipid metabolism
